Organism: Stackebrandtia nassauensis DSM 44728, genome GCF_000024545.1 (Actinomycetota); 4 of 5 orthologous groups of one pathway present.

- DeoD, Purine-nucleoside phosphorylase (COG0813; EC 2.4.2.1): SNAS_RS30365 (WP_013021330.1, 235 aa)
- XapA, Purine nucleoside phosphorylase (COG0005; EC 2.4.2.1): SNAS_RS14410 (WP_013018170.1, 263 aa)
- Apt, Adenine/guanine phosphoribosyltransferases (COG0503; EC 2.4.2.7): SNAS_RS07280 (WP_013016753.1, 170 aa), SNAS_RS30825 (WP_041625288.1, 202 aa), SNAS_RS36335 (WP_013019588.1, 335 aa)
- HptA, Hypoxanthine-guanine phosphoribosyltransferase (COG0634; EC 2.4.2.8): SNAS_RS04110 (WP_013016117.1, 195 aa)
Not found in this genome: Hpt1 (COG2236)

Pathway or system: Purine salvage.
